A KEGG organism pathway
Organism: Pseudomonas hormoni (Prokaryotes > Bacteria > other Gammaproteobacteria > Pseudomonas)
The steps and any description are KEGG's general ones. This genome's genes are matched to them by orthology.
Only part of this genome's gene assignments is listed here.

Genes:
petA (KJF94_21445): ubiquinol-cytochrome c reductase iron-sulfur subunit [K00411; EC 7.1.1.8]
KJF94_00830: type III PLP-dependent enzyme [K01581; EC 4.1.1.17]

Name of this pathway: Efferocytosis - Pseudomonas hormoni
KEGG pathway phom04148
Class: Cellular Processes > Transport and catabolism
